Prephenate biosynthesis in Bipolaris oryzae ATCC 44560

Class: Metabolic intermediate biosynthesis. Proteins placed by automatic annotation (unreviewed entries).

Sub-pathway: prephenate from chorismate
Step 1 of 1: chorismate mutase (EC 5.4.99.5). Genes: COCMIDRAFT_102130 (W6YZG0)
  chorismate = prephenate [RHEA:13897]
